Fatty acid beta-oxidation in Pseudosulfitobacter pseudonitzschiae

Class: Lipid metabolism. Proteins placed by automatic annotation (unreviewed entries).

Member: long-chain-acyl-CoA dehydrogenase (EC 1.3.8.8); medium-chain acyl-CoA dehydrogenase (EC 1.3.8.7). Genes: fadE (SUH3_22735, A0A073J0X4), fadE (SULPSESMR1_00005, A0A221JVS3)
  a long-chain 2,3-saturated fatty acyl-CoA + oxidized [electron-transfer flavoprotein] + H(+) = a long-chain (2E)-enoyl-CoA + reduced [electron-transfer flavoprotein] [RHEA:17721]
  a medium-chain 2,3-saturated fatty acyl-CoA + oxidized [electron-transfer flavoprotein] + H(+) = a medium-chain (2E)-enoyl-CoA + reduced [electron-transfer flavoprotein] [RHEA:14477]
Member: 3-hydroxyacyl-CoA dehydrogenase (EC 1.1.1.35). Genes: SUH3_11720 (A0A073IWB4), SUH3_22745 (A0A073IYA0), SUH3_16720 (A0A073J1N4), SUH3_14530 (A0A073J457), fadJ (SULPSESMR1_00007, A0A221JVS7), fadB (SULPSESMR1_00252, A0A221JWH3), fadJ (SULPSESMR1_02344, A0A221K2C9)
  a (3S)-3-hydroxyacyl-CoA + NAD(+) = a 3-oxoacyl-CoA + NADH + H(+) [RHEA:22432]
Other members. Genes: SUH3_22850 (A0A073J055), SUH3_19655 (A0A073J151), SUH3_04465 (A0A073J988), caiD (SULPSESMR1_00929, A0A221JYU8), dmdD (SULPSESMR1_03318, A0A221K510)
